Organism: Micromonospora polyrhachis. Proteins placed by automatic annotation (unreviewed entries).

Member: phosphate acyltransferase (EC 2.3.1.274). Genes: plsX (FHR38_001266, A0A7W7SMJ2)
  a fatty acyl-[ACP] + phosphate = an acyl phosphate + holo-[ACP] [RHEA:42292]
Other members. Genes: FHR38_001120 (A0A7W7SNC4), FHR38_006025 (A0A7W7SXR9)

Pathway: phospholipid metabolism (lipid metabolism) in Micromonospora polyrhachis.
